Selenocysteinyl-tRNA(Sec) biosynthesis in Kiloniella spongiae

Class: Aminoacyl-tRNA biosynthesis. Proteins placed by automatic annotation (unreviewed entries).

Sub-pathway: L-seryl-tRNA(Sec) from L-serine and tRNA(Sec)
Step 1 of 1: serine--tRNA ligase (EC 6.1.1.11). Genes: serS (WH96_07380, A0A0H2ML37)
  tRNA(Ser) + L-serine + ATP = L-seryl-tRNA(Ser) + AMP + diphosphate + H(+) [RHEA:12292]
  tRNA(Sec) + L-serine + ATP = L-seryl-tRNA(Sec) + AMP + diphosphate + H(+) [RHEA:42580]
